A KEGG organism pathway
Organism: Corylus avellana (European hazelnut) (Eukaryotes > Plants > Eudicots > Birch family)
Genes are placed on KEGG's reference pathway by orthology. The organism may not use every step.

Reaction sequence 1 (genes listed for only part of it):
(1) (S)-2,3-Epoxysqualene <=> Cycloartenol (R03200, EC 5.4.99.8). Catalysed by cycloartenol synthase: 132183742, 132185459, 132186332.
(2) Cycloartenol => 24-Methylidenecycloartanol. Cycloartenol + S-Adenosyl-L-methionine <=> 24-Methylidenecycloartanol + S-Adenosyl-L-homocysteine (R07481, EC 2.1.1.41). Catalysed by sterol 24-C-methyltransferase: SMT1 (132167241), 132173586.
(3) 24-Methylidenecycloartanol => 3beta-Hydroxy-4beta,14alpha-dimethyl-9beta,19-cyclo-5alpha-ergost-24(24(1))-en-4alpha-carboxylate. 24-Methylidenecycloartanol + 6 Ferrocytochrome b5 + 3 Oxygen + 6 H+ <=> 3beta-Hydroxy-4beta,14alpha-dimethyl-9beta,19-cyclo-5alpha-ergost-24(24(1))-en-4alpha-carboxylate + 6 Ferricytochrome b5 + 4 H2O (R12377, EC 1.14.18.10). Catalysed by plant 4,4-dimethylsterol C-4alpha-methyl-monooxygenase: 132175610, 132176364.
(4) 3beta-Hydroxy-4beta,14alpha-dimethyl-9beta,19-cyclo-5alpha-ergost-24(24(1))-en-4alpha-carboxylate => Cycloeucalenone. 3beta-Hydroxy-4beta,14alpha-dimethyl-9beta,19-cyclo-5alpha-ergost-24(24(1))-en-4alpha-carboxylate + NAD+ <=> Cycloeucalenone + NADH + CO2 + H+ (R12371, EC 1.1.1.418). Catalysed by plant 3beta-hydroxysteroid-4alpha-carboxylate 3-dehydrogenase: 132166931, 132181271.
(5) Cycloeucalenone => Cycloeucalenol. Reaction R12399. No gene is listed for this step.
(6) Cycloeucalenol <=> Obtusifoliol (R03775, EC 5.5.1.9). Catalysed by cycloeucalenol cycloisomerase: CPI1 (132176586).
(7) Obtusifoliol => 4alpha-Methyl-5alpha-ergosta-8,14,24(28)-trien-3beta-ol. Obtusifoliol + 3 [Reduced NADPH---hemoprotein reductase] + 3 Oxygen <=> 4alpha-Methyl-5alpha-ergosta-8,14,24(28)-trien-3beta-ol + Formate + 3 [Oxidized NADPH---hemoprotein reductase] + 4 H2O (R05731, EC 1.14.14.154). Catalysed by sterol 14alpha-demethylase: CYP51G1 (132177156).
(8) 4alpha-Methyl-5alpha-ergosta-8,14,24(28)-trien-3beta-ol => 4alpha-Methylfecosterol. 4alpha-Methyl-5alpha-ergosta-8,14,24(28)-trien-3beta-ol + NADPH + H+ <=> 4alpha-Methylfecosterol + NADP+ (R07483, EC 1.3.1.70). Catalysed by Delta14-sterol reductase: FK (132161948).
(9) 4alpha-Methylfecosterol <=> 24-Methylenelophenol (R07484, EC 5.3.3.5). Catalysed by cholestenol Delta-isomerase: HYD1 (132179132).
(10) 24-Methylenelophenol => 24-Ethylidenelophenol. S-Adenosyl-L-methionine + 24-Methylenelophenol <=> S-Adenosyl-L-homocysteine + 24-Ethylidenelophenol (R05776, EC 2.1.1.143). Catalysed by 24-methylenesterol C-methyltransferase: SMT3 (132189339).
(11) 24-Ethylidenelophenol => 4alpha-Carboxy-stigmasta-7,24(24(1))-dien-3beta-ol. 24-Ethylidenelophenol + 6 Ferrocytochrome b5 + 3 Oxygen + 6 H+ <=> 4alpha-Carboxy-stigmasta-7,24(24(1))-dien-3beta-ol + 6 Ferricytochrome b5 + 4 H2O (R12379, EC 1.14.18.11). Catalysed by plant 4alpha-monomethylsterol monooxygenase: 132164527.
(12) 4alpha-Carboxy-stigmasta-7,24(24(1))-dien-3beta-ol => Avenastenone. 4alpha-Carboxy-stigmasta-7,24(24(1))-dien-3beta-ol + NAD+ <=> Avenastenone + NADH + CO2 + H+ (R12376, EC 1.1.1.418). Catalysed by plant 3beta-hydroxysteroid-4alpha-carboxylate 3-dehydrogenase: 132166931, 132181271.
(13) Avenastenone => Delta7-Avenasterol. Reaction R12401. No gene is listed for this step.
(14) Delta7-Avenasterol => 5-Dehydroavenasterol. Delta7-Avenasterol + 2 Ferrocytochrome b5 + Oxygen + 2 H+ <=> 5-Dehydroavenasterol + 2 Ferricytochrome b5 + 2 H2O (R07486, EC 1.14.19.20). Catalysed by Delta7-sterol 5-desaturase: 132180416.
(15) 5-Dehydroavenasterol <=> Isofucosterol (R07487, EC 1.3.1.21). Catalysed by 7-dehydrocholesterol reductase: DWF5 (132187667).
(16) Isofucosterol => beta-Sitosterol. Isofucosterol + NADPH + H+ <=> beta-Sitosterol + NADP+ (R07488, EC 1.3.1.-). Catalysed by Delta24-sterol reductase: DWF1 (132178959).
(17) From the product of step 9: 24-Methylenelophenol => 3beta-Hydroxyergosta-7,24(24(1))-dien-4alpha-carboxylate. 24-Methylenelophenol + 6 Ferrocytochrome b5 + 3 Oxygen + 6 H+ <=> 3beta-Hydroxyergosta-7,24(24(1))-dien-4alpha-carboxylate + 6 Ferricytochrome b5 + 4 H2O (R12378, EC 1.14.18.11). Catalysed by plant 4alpha-monomethylsterol monooxygenase: 132164527.
(18) 3beta-Hydroxyergosta-7,24(24(1))-dien-4alpha-carboxylate => Episterone. 3beta-Hydroxyergosta-7,24(24(1))-dien-4alpha-carboxylate + NAD+ <=> Episterone + NADH + CO2 + H+ (R12375, EC 1.1.1.418). Catalysed by plant 3beta-hydroxysteroid-4alpha-carboxylate 3-dehydrogenase: 132166931, 132181271.
(19) Episterone => Episterol. Reaction R12400. No gene is listed for this step.
(20) Episterol => 5-Dehydroepisterol. Episterol + 2 Ferrocytochrome b5 + Oxygen + 2 H+ <=> 5-Dehydroepisterol + 2 Ferricytochrome b5 + 2 H2O (R07491, EC 1.14.19.20). Catalysed by Delta7-sterol 5-desaturase: 132180416.
(21) 5-Dehydroepisterol <=> 24-Methylenecholesterol (R07492, EC 1.3.1.21). Catalysed by 7-dehydrocholesterol reductase: DWF5.
(22) 24-Methylenecholesterol => Campesterol. 24-Methylenecholesterol + NADPH + H+ <=> Campesterol + NADP+ (R07493, EC 1.3.1.-). Catalysed by Delta24-sterol reductase: DWF1.

Reaction sequence 2 (genes listed for only part of it):
(1) trans,trans-Farnesyl diphosphate => Presqualene diphosphate. 2 trans,trans-Farnesyl diphosphate <=> Diphosphate + Presqualene diphosphate (R00702, EC 2.5.1.21). Catalysed by farnesyl-diphosphate farnesyltransferase: 132180023.
(2) Presqualene diphosphate => Squalene. Presqualene diphosphate + NADPH + H+ <=> Diphosphate + Squalene + NADP+ (R02872, EC 2.5.1.21). Catalysed by farnesyl-diphosphate farnesyltransferase: 132180023.
(3) Squalene => (S)-2,3-Epoxysqualene. Squalene + Oxygen + [Reduced NADPH---hemoprotein reductase] <=> (S)-2,3-Epoxysqualene + [Oxidized NADPH---hemoprotein reductase] + H2O (R02874, EC 1.14.14.17). Catalysed by squalene monooxygenase: 132189727, 132170410, 132170875, 132172209.
(4) (S)-2,3-Epoxysqualene => Lanosterol. Reaction R03199. No gene is listed for this step.
(5) Lanosterol => 4,4-Dimethyl-5alpha-cholesta-8,14,24-trien-3beta-ol. Lanosterol + 3 [Reduced NADPH---hemoprotein reductase] + 3 Oxygen <=> 4,4-Dimethyl-5alpha-cholesta-8,14,24-trien-3beta-ol + Formate + 3 [Oxidized NADPH---hemoprotein reductase] + 4 H2O (R05640, EC 1.14.14.154). Catalysed by sterol 14alpha-demethylase: CYP51G1.
(6) 4,4-Dimethyl-5alpha-cholesta-8,14,24-trien-3beta-ol => 14-Demethyllanosterol. 14-Demethyllanosterol + NADP+ <=> 4,4-Dimethyl-5alpha-cholesta-8,14,24-trien-3beta-ol + NADPH + H+ (R05639, EC 1.3.1.70). Catalysed by Delta14-sterol reductase: FK.
(7) 14-Demethyllanosterol => 4alpha-Methylzymosterol-4-carboxylate. Reaction R07509. No gene is listed for this step.
(8) 4alpha-Methylzymosterol-4-carboxylate => 3-Keto-4-methylzymosterol. Reaction R07494. No gene is listed for this step.
(9) 3-Keto-4-methylzymosterol => 4alpha-Methylzymosterol. Reaction R07495. No gene is listed for this step.
(10) 4alpha-Methylzymosterol => 4alpha-Carboxy-5alpha-cholesta-8,24-dien-3beta-ol. Reaction R12403. No gene is listed for this step.
(11) 4alpha-Carboxy-5alpha-cholesta-8,24-dien-3beta-ol => Zymosterone. Reaction R12404. No gene is listed for this step.
(12) Zymosterone => Zymosterol. Reaction R12405. No gene is listed for this step.
(13) Zymosterol <=> 5alpha-Cholest-8-en-3beta-ol. Zymosterol + NADPH + H+ <=> 5alpha-Cholest-8-en-3beta-ol + NADP+ (R07498, EC 1.3.1.72). Catalysed by Delta24-sterol reductase: DWF1.
(14) 5alpha-Cholest-8-en-3beta-ol => Lathosterol. Lathosterol <=> 5alpha-Cholest-8-en-3beta-ol (R03353, EC 5.3.3.5). Catalysed by cholestenol Delta-isomerase: HYD1.
(15) Lathosterol => 7-Dehydrocholesterol. Lathosterol + 2 Ferrocytochrome b5 + Oxygen + 2 H+ <=> 7-Dehydrocholesterol + 2 Ferricytochrome b5 + 2 H2O (R07215, EC 1.14.19.20). Catalysed by Delta7-sterol 5-desaturase: 132180416.
(16) 7-Dehydrocholesterol => Cholesterol. Cholesterol + NAD+ <=> 7-Dehydrocholesterol + NADH + H+ (R01451, EC 1.3.1.21). Catalysed by 7-dehydrocholesterol reductase: DWF5. Alternatively: Cholesterol + NADP+ <=> 7-Dehydrocholesterol + NADPH + H+ (R01456, EC 1.3.1.21). Catalysed by 7-dehydrocholesterol reductase: DWF5.

Further reactions:
Zymosterol => Fecosterol. S-Adenosyl-L-methionine + Zymosterol <=> S-Adenosyl-L-homocysteine + Fecosterol (R04427, EC 2.1.1.41). Catalysed by sterol 24-C-methyltransferase: SMT1, 132173586.
beta-Sitosterol => Stigmasterol. beta-Sitosterol + NADPH + H+ + Oxygen <=> Stigmasterol + NADP+ + 2 H2O (R07489, EC 1.14.19.41). Catalysed by sterol 22-desaturase: 132171142.
Episterol => 5,7,24(28)-Ergostatrienol. Episterol + 2 Ferrocytochrome b5 + Oxygen + 2 H+ <=> 5,7,24(28)-Ergostatrienol + 2 Ferricytochrome b5 + 2 H2O (R07505). Catalysed by Delta7-sterol 5-desaturase: 132180416.
24-Methylenecholesterol => 24-epi-Campesterol. 24-Methylenecholesterol + NADPH + H+ <=> 24-epi-Campesterol + NADP+ (R11096, EC 1.3.1.-). Catalysed by Delta24-sterol reductase: DWF1.
24-epi-Campesterol => Brassicasterol. 24-epi-Campesterol + NADPH + H+ + Oxygen <=> Brassicasterol + NADP+ + 2 H2O (R11097, EC 1.14.19.41). Catalysed by sterol 22-desaturase: 132171142.
Lanosterol <=> 24,25-Dihydrolanosterol. Lanosterol + NADPH + H+ <=> 24,25-Dihydrolanosterol + NADP+ (R03689, EC 1.3.1.72). Catalysed by Delta24-sterol reductase: DWF1.
Lanosterol => 4,4-Dimethyl-5alpha-cholesta-8,14,24-trien-3beta-ol. Lanosterol + 6 Reduced ferredoxin + 6 H+ + 3 Oxygen <=> 4,4-Dimethyl-5alpha-cholesta-8,14,24-trien-3beta-ol + Formate + 6 Oxidized ferredoxin + 4 H2O (R12323, EC 1.14.15.36). Catalysed by sterol 14alpha-demethylase: CYP51G1.
14-Demethyllanosterol <=> 4,4-Dimethyl-5alpha-cholesta-8-en-3beta-ol. 14-Demethyllanosterol + NADPH + H+ <=> 4,4-Dimethyl-5alpha-cholesta-8-en-3beta-ol + NADP+ (R07499, EC 1.3.1.72). Catalysed by Delta24-sterol reductase: DWF1.
Zymosterol <=> 5alpha-Cholesta-7,24-dien-3beta-ol (R04804, EC 5.3.3.5). Catalysed by cholestenol Delta-isomerase: HYD1.
7-Dehydrodesmosterol <=> 7-Dehydrocholesterol. 7-Dehydrodesmosterol + NADPH + H+ <=> 7-Dehydrocholesterol + NADP+ (R07507, EC 1.3.1.72). Catalysed by Delta24-sterol reductase: DWF1.
Lathosterol <=> 5alpha-Cholesta-7,24-dien-3beta-ol. Lathosterol + NADP+ <=> 5alpha-Cholesta-7,24-dien-3beta-ol + NADPH + H+ (R05703, EC 1.3.1.72). Catalysed by Delta24-sterol reductase: DWF1.
Cholesterol <=> Desmosterol. Cholesterol + NADP+ <=> Desmosterol + H+ + NADPH (R01457, EC 1.3.1.72). Catalysed by Delta24-sterol reductase: DWF1.
Cholesterol ester => Cholesterol. Cholesterol ester + H2O <=> Cholesterol + Fatty acid (R01462, EC 3.1.1.13). Catalysed by lysosomal acid lipase/cholesteryl ester hydrolase: 132179346, 132183290; TAG lipase / steryl ester hydrolase / phospholipase A2 / LPA acyltransferase: SDP1-LIKE (132191561), 132183265.

This pathway is Steroid biosynthesis - Corylus avellana (European hazelnut).
KEGG pathway cave00100
Class: Metabolism > Lipid metabolism

Modules complete in this genome:
Phytosterol biosynthesis, squalene 2,3-epoxide => campesterol/sitosterol (M00917)
